MapMan bin: Protein modification > glycosylation > N-linked glycosylation > complex N-glycan maturation > class-II glucosidase II heterodimer > subunit alpha
Species: Elaeis guineensis
Database: MapMan bin assignment (PLAZA 5.0)
Identifier: 18.1.1.6.2.1
Parent bin: Protein modification > glycosylation > N-linked glycosylation > complex N-glycan maturation > class-II glucosidase II heterodimer

Genes assigned to this bin (2):
- p5.00_sc00300_p0005
- p5.00_sc00695_p0001
